Methionine Metabolism in Enterococcus sulfureus ATCC 49903
Subsystem of EMBL GEMs Enterococcus sulfureus ATCC 49903, a genome-scale metabolic model of Enterococcus sulfureus ATCC 49903. It holds 22 reactions and 10 genes.
The model file names no subsystems; reactions are grouped by the subsystem or pathway that their identifiers have in BiGG, VMH, KEGG or MetaCyc, so a group may be only a fragment of its pathway.

1. Homoserine O trans acetylase, EC 2.3.1.31
   Acetyl-CoA + L-Homoserine ⇌ CoA + O Acetyl L homoserine  (cytosol)
   Genes: WP_016186491.1

2. Metb1, EC 2.5.1.48
   L-Cysteine + O Acetyl L homoserine → Acetate + L-Cystathionine + H+  (cytosol)

3. Cystathionine b-lyase, EC 4.4.1.8
   L-Cystathionine + H2O → L-Homocysteine + Ammonium + Pyruvate  (cytosol)
   Genes: WP_016186492.1

4. Adenosylhomocysteinase, EC 3.3.1.1
   S-Adenosyl-L-homocysteine + H2O ⇌ Adenosine + L-Homocysteine  (cytosol)

5. Homocysteine S-methyltransferase, EC 2.1.1.10
   S-Adenosyl-L-methionine + L-Homocysteine → S-Adenosyl-L-homocysteine + H+ + L-Methionine  (cytosol)
   Genes: WP_016184845.1

6. S-adenosylhomocysteine nucleosidase, EC 3.2.2.9
   S-Adenosyl-L-homocysteine + H2O → Adenine + S-Ribosyl-L-homocysteine  (cytosol)
   Genes: WP_016184920.1

7. S-ribosylhomocysteine cleavage enzyme, EC 4.4.1.21
   S-Ribosyl-L-homocysteine → 4,5-dihydroxy-2,3-pentanedione + L-Homocysteine  (cytosol)
   Genes: WP_016186124.1

8. 4,5-dihydroxy-2,3-pentanedione cyclization (spontaneous)
   4,5-dihydroxy-2,3-pentanedione → (2R,4S)-2-methyl-2,4-dihydroxydihydrofuran-3-one  (cytosol)
   Genes: none (spontaneous)

9. (2R,4S)-2-methyl-2,3,3,4-tetrahydroxytetrahydrofuran synthesis (spontaneous)
   H2O + (2R,4S)-2-methyl-2,4-dihydroxydihydrofuran-3-one → (2R,4S)-2-methyl-2,3,3,4-tetrahydroxytetrahydrofuran  (cytosol)
   Genes: none (spontaneous)

10. Homocysteine Methyltransferase, EC 2.1.1.10
   L-Homocysteine + S-Methyl-L-methionine → H+ + 2 L-Methionine  (cytosol)
   Genes: WP_016184845.1

11. Methionine adenosyltransferase, EC 2.5.1.6
   ATP + H2O + L-Methionine → S-Adenosyl-L-methionine + Phosphate + Diphosphate  (cytosol)
   Genes: WP_016185224.1

12. Cytosine 5 methyltransferase, EC 2.1.1.37
   S-Adenosyl-L-methionine + Cytosine ⇌ S-Adenosyl-L-homocysteine + H+ + 5-Methylcytosine  (cytosol)
   Genes: WP_016185102.1

13. Methionine g lyase, EC 4.4.1.11
   H2O + L-Methionine → 2-Oxobutanoate + Ammonium + Methanethiol  (cytosol)

14. Methionine oxidation (spontaneous)
   Hydrogen peroxide + L-Methionine → H2O + L-Methionine Sulfoxide  (cytosol)
   Genes: none (spontaneous)

15. L-methionine-S-oxide reductase, EC 1.8.4.14
   L-Methionine Sulfoxide + Reduced thioredoxin → H2O + L-Methionine + Oxidized thioredoxin  (cytosol)
   Genes: WP_016186267.1

16. Methionine oxidation 2 (spontaneous)
   Hydrogen peroxide + L-Methionine → H2O + L-methionine-R-sulfoxide  (cytosol)
   Genes: none (spontaneous)

17. L-methionine-R-sulfoxide reductase, EC 1.8.4.14
   L-methionine-R-sulfoxide + Reduced thioredoxin → H2O + L-Methionine + Oxidized thioredoxin  (cytosol)
   Genes: WP_016186267.1

18. Methionine synthase, EC 2.1.1.13
   5-Methyltetrahydrofolate + L-Homocysteine → H+ + L-Methionine + 5,6,7,8-Tetrahydrofolate  (cytosol)
   Genes: WP_016184777.1

19. METS, EC 2.1.1.13
   5-Methyltetrahydrofolate + L-Homocysteine → L-Methionine + 5,6,7,8-Tetrahydrofolate  (cytosol)
   Genes: WP_016184777.1

20. Homoserine O-succinyltransferase, EC 2.3.1.46
   L-Homoserine + Succinyl-CoA → CoA + O-Succinyl-L-homoserine  (cytosol)
   Genes: WP_016186491.1

21. O succinylhomoserine lyase  H2S, EC 2.5.1.-, 2.5.1.48
   Hydrogen sulfide + O-Succinyl-L-homoserine → L-Homocysteine + Succinate  (cytosol)
   Genes: WP_016186493.1

22. O succinylhomoserine lyase  elimination   reversible, EC 4.2.99.9
   H2O + O-Succinyl-L-homoserine → 2-Oxobutanoate + H+ + Ammonium + Succinate  (cytosol)
   Genes: WP_016186493.1

Genes: WP_016184920.1, WP_016186492.1, WP_016185102.1, WP_016184845.1, WP_016186491.1, WP_016185224.1, WP_016184777.1, WP_016186267.1, WP_016186124.1, WP_016186493.1